Pathway: Lysine degradation - Anoxybacillus ayderensis
KEGG pathway aayd00310
Organism: Anoxybacillus ayderensis (Prokaryotes > Bacteria > Bacilli > Anoxybacillus)
Projected from a reference pathway through KEGG orthologs, so not all of it need apply to this organism.
Only part of this genome's gene assignments is listed here.
Class: Metabolism > Amino acid metabolism

Reactions:
5-Aminopentanoate <=> 5-Oxopentanoate. 5-Aminopentanoate + 2-Oxoglutarate <=> 5-Oxopentanoate + L-Glutamate (R02274, EC 2.6.1.48). Catalysed by 4-aminobutyrate aminotransferase / (S)-3-amino-2-methylpropionate transaminase / 5-aminovalerate transaminase: gabT (B379_14070).
Acetoacetyl-CoA => Acetyl-CoA. 2 Acetyl-CoA <=> CoA + Acetoacetyl-CoA (R00238, EC 2.3.1.9). Catalysed by acetyl-CoA C-acetyltransferase: B379_07460.
Enzyme N6-(dihydrolipoyl)lysine => Enzyme N6-(lipoyl)lysine. Enzyme N6-(dihydrolipoyl)lysine + NAD+ <=> Enzyme N6-(lipoyl)lysine + NADH + H+ (R07618, EC 1.8.1.4). Catalysed by dihydrolipoyl dehydrogenase: lpdA (B379_01920), lpdA (B379_12395).
4-Trimethylammoniobutanal => 4-Trimethylammoniobutanoate. 4-Trimethylammoniobutanal + NAD+ + H2O <=> 4-Trimethylammoniobutanoate + NADH + H+ (R03283, EC 1.2.1.3). Catalysed by aldehyde dehydrogenase (NAD+): B379_05235.
